EMBL GEMs Sulfurospirillum deleyianum DSM 6946: Citric Acid Cycle
Organism: Sulfurospirillum deleyianum DSM 6946
8 reactions and 10 genes.
The model file names no subsystems; reactions are grouped by the subsystem or pathway that their identifiers have in BiGG, VMH, KEGG or MetaCyc, so a group may be only a fragment of its pathway.

1. Fumarase (FUM), EC 4.2.1.2
   Fumarate + H2O <-> L-Malate  (cytosol)
   Genes: WP_012857047.1 and WP_012857048.1

2. Malate dehydrogenase (MDH), EC 1.1.1.37
   L-Malate + Nicotinamide adenine dinucleotide <-> H+ + Nicotinamide adenine dinucleotide - reduced + Oxaloacetate  (cytosol)
   Genes: WP_012856128.1 or WP_012856696.1 or WP_012856870.1

3. Citrate synthase (CS), EC 2.3.3.3
   Acetyl-CoA + H2O + Oxaloacetate -> Citrate + Coenzyme A + H+  (cytosol)
   Genes: WP_012857989.1

4. Aconitase (ACONT), EC 4.2.1.3
   Citrate <-> Isocitrate  (cytosol)
   Genes: WP_012856759.1

5. Aconitase (half-reaction B, Isocitrate hydro-lyase) (ACONTb), EC 4.2.1.3
   Cis-Aconitate + H2O <-> Isocitrate  (cytosol)
   Genes: WP_012856759.1

6. Isocitrate dehydrogenase (NADP) (ICDHyr), EC 1.1.1.42
   Isocitrate + Nicotinamide adenine dinucleotide phosphate <-> 2-Oxoglutarate + CO2 + Nicotinamide adenine dinucleotide phosphate - reduced  (cytosol)
   Genes: WP_012856871.1

7. Aconitase (half-reaction A, Citrate hydro-lyase) (ACONTa), EC 4.2.1.3
   Citrate <-> Cis-Aconitate + H2O  (cytosol)
   Genes: WP_012856759.1

8. Succinyl-CoA synthetase (ADP-forming) (SUCOAS), EC 6.2.1.5
   ATP + Coenzyme A + Succinate <-> ADP + Phosphate + Succinyl-CoA  (cytosol)
   Genes: WP_012856868.1 and WP_012856869.1

Genes: WP_012856759.1, WP_012857989.1, WP_012857047.1, WP_012857048.1, WP_012856871.1, WP_012856128.1, WP_012856696.1, WP_012856870.1, WP_012856868.1, WP_012856869.1